One subsystem of EMBL GEMs Virgibacillus necropolis LMG 19488, a genome-scale metabolic model of Virgibacillus necropolis LMG 19488: 90 reactions and 41 genes.
The model file names no subsystems; reactions are grouped by the subsystem or pathway that their identifiers have in BiGG, VMH, KEGG or MetaCyc, so a group may be only a fragment of its pathway.

reaction | equation | compartment | EC | gene rule | PMID
3-oxoacyl-[acyl-carrier-protein] reductase (n-C4:0) | Acetoacetyl-ACP + H+ + NADPH <=> (3R)-3-Hydroxyacyl-[acyl-carrier protein] + NADP+ | cytosol | 1.1.1.100 | WP_089530586.1 or WP_089531169.1 or WP_089532631.1 or WP_089532987.1 or WP_089533517.1 or WP_089533729.1 | -
3-hydroxyacyl-[acyl-carrier-protein] dehydratase (n-C4:0) | (3R)-3-Hydroxyacyl-[acyl-carrier protein] => But-2-enoyl-[acyl-carrier protein] + H2O | cytosol | 4.2.1.58 | - | -
Enoyl-[acyl-carrier-protein] reductase (NADH) (n-C4:0) | But-2-enoyl-[acyl-carrier protein] + H+ + NADH => Butyryl-ACP (n-C4:0ACP) + NAD+ | cytosol | 2.3.1.- | WP_089532745.1 | -
3-oxoacyl-[acyl-carrier-protein] synthase (n-C6:0) | Butyryl-ACP (n-C4:0ACP) + H+ + Malonyl-[acyl-carrier protein] => 3-Oxohexanoyl-[acyl-carrier protein] + Acyl carrier protein + CO2 | cytosol | 2.3.1.86 | - | -
3-oxoacyl-[acyl-carrier-protein] reductase (n-C6:0) | 3-Oxohexanoyl-[acyl-carrier protein] + H+ + NADPH <=> (R)-3-Hydroxyhexanoyl-[acyl-carrier protein] + NADP+ | cytosol | 2.3.1.86 | WP_089530586.1 or WP_089531169.1 or WP_089532631.1 or WP_089532987.1 or WP_089533517.1 or WP_089533729.1 | -
3-hydroxyacyl-[acyl-carrier-protein] dehydratase (n-C6:0) | (R)-3-Hydroxyhexanoyl-[acyl-carrier protein] => H2O + Trans-Hex-2-enoyl-[acyl-carrier protein] | cytosol | 4.2.1.59 | - | -
Enoyl-[acyl-carrier-protein] reductase (NADH) (n-C6:0) | H+ + NADH + Trans-Hex-2-enoyl-[acyl-carrier protein] => Hexanoyl-ACP (n-C6:0ACP) + NAD+ | cytosol | 2.3.1.- | WP_089532745.1 | -
3-oxoacyl-[acyl-carrier-protein] synthase (n-C8:0) | H+ + Hexanoyl-ACP (n-C6:0ACP) + Malonyl-[acyl-carrier protein] => 3-Oxooctanoyl-[acyl-carrier protein] + Acyl carrier protein + CO2 | cytosol | 2.3.1.86 | - | -
3-oxoacyl-[acyl-carrier-protein] reductase (n-C8:0) | 3-Oxooctanoyl-[acyl-carrier protein] + H+ + NADPH <=> (R)-3-Hydroxyoctanoyl-[acyl-carrier protein] + NADP+ | cytosol | 2.3.1.86 | WP_089530586.1 or WP_089531169.1 or WP_089532631.1 or WP_089532987.1 or WP_089533517.1 or WP_089533729.1 | -
3-hydroxyacyl-[acyl-carrier-protein] dehydratase (n-C8:0) | (R)-3-Hydroxyoctanoyl-[acyl-carrier protein] => H2O + Trans-Oct-2-enoyl-[acyl-carrier protein] | cytosol | 4.2.1.59 | - | -
Enoyl-[acyl-carrier-protein] reductase (NADH) (n-C8:0) | H+ + NADH + Trans-Oct-2-enoyl-[acyl-carrier protein] => NAD+ + Octanoyl-ACP (n-C8:0ACP) | cytosol | 2.3.1.- | WP_089532745.1 | -
3-oxoacyl-[acyl-carrier-protein] synthase (n-C10:0) | H+ + Malonyl-[acyl-carrier protein] + Octanoyl-ACP (n-C8:0ACP) => 3-Oxodecanoyl-[acyl-carrier protein] + Acyl carrier protein + CO2 | cytosol | 2.3.1.86 | - | -
3-oxoacyl-[acyl-carrier-protein] reductase (n-C10:0) | 3-Oxodecanoyl-[acyl-carrier protein] + H+ + NADPH <=> (R)-3-Hydroxydecanoyl-[acyl-carrier protein] + NADP+ | cytosol | 2.3.1.86 | WP_089530586.1 or WP_089531169.1 or WP_089532631.1 or WP_089532987.1 or WP_089533517.1 or WP_089533729.1 | -
3-hydroxyacyl-[acyl-carrier-protein] dehydratase (n-C10:0) | (R)-3-Hydroxydecanoyl-[acyl-carrier protein] => H2O + Trans-Dec-2-enoyl-[acyl-carrier protein] | cytosol | 4.2.1.59 | - | -
Enoyl-[acyl-carrier-protein] reductase (NADH) (n-C10:0) | H+ + NADH + Trans-Dec-2-enoyl-[acyl-carrier protein] => Decanoyl-ACP (n-C10:0ACP) + NAD+ | cytosol | 2.3.1.- | WP_089532745.1 | -
Acyl-[acyl-carrier-protein] synthetase  (n-C16:1) | Acyl carrier protein + ATP + Hexadecenoate (n-C16:1) => AMP + Cis-hexadec-9-enoyl-[acyl-carrier protein] (n-C16:1) + Diphosphate | cytosol | - | - | -
3-oxoacyl-[acyl-carrier-protein] synthase (n-C18:1) | H+ + Cis-hexadec-9-enoyl-[acyl-carrier protein] (n-C16:1) + Malonyl-[acyl-carrier protein] => 3-oxo-cis-vacc-11-enoyl-[acyl-carrier protein] + Acyl carrier protein + CO2 | cytosol | 2.3.1.179 | - | -
3-oxoacyl-[acyl-carrier-protein] reductase (n-C18:1) | 3-oxo-cis-vacc-11-enoyl-[acyl-carrier protein] + H+ + NADPH => (R)-3-hydroxy-cis-vacc-11-enoyl-[acyl-carrier protein] + NADP+ | cytosol | 1.1.1.100 | WP_089530586.1 or WP_089531169.1 or WP_089532631.1 or WP_089532987.1 or WP_089533517.1 or WP_089533729.1 | -
3-hydroxyacyl-[acyl-carrier-protein] dehydratase (n-C18:1) | (R)-3-hydroxy-cis-vacc-11-enoyl-[acyl-carrier protein] => H2O + Trans-3-cis-11-vacceoyl-[acyl-carrier protein] | cytosol | 4.2.1.61 | - | -
Enoyl-[acyl-carrier-protein] reductase (NADH) (n-C18:1) | H+ + NADH + Trans-3-cis-11-vacceoyl-[acyl-carrier protein] => NAD+ + Cis-octadec-11-enoyl-[acyl-carrier protein] (n-C18:1) | cytosol | 1.3.1.9 | WP_089532745.1 | -
3-oxoacyl-[acyl-carrier-protein] synthase (n-C14:0) | Dodecanoyl-ACP (n-C12:0ACP) + H+ + Malonyl-[acyl-carrier protein] => 3-Oxotetradecanoyl-[acyl-carrier protein] + Acyl carrier protein + CO2 | cytosol | 2.3.1.86 | - | -
3-oxoacyl-[acyl-carrier-protein] reductase (n-C14:0) | 3-Oxotetradecanoyl-[acyl-carrier protein] + H+ + NADPH <=> (R)-3-Hydroxytetradecanoyl-[acyl-carrier protein] + NADP+ | cytosol | 2.3.1.86 | WP_089530586.1 or WP_089531169.1 or WP_089532631.1 or WP_089532987.1 or WP_089533517.1 or WP_089533729.1 | -
3-hydroxyacyl-[acyl-carrier-protein] dehydratase (n-C14:0) | (R)-3-Hydroxytetradecanoyl-[acyl-carrier protein] => H2O + Trans-Tetradec-2-enoyl-[acyl-carrier protein] | cytosol | 4.2.1.59 | - | -
Enoyl-[acyl-carrier-protein] reductase (NADH) (n-C14:0) | H+ + NADH + Trans-Tetradec-2-enoyl-[acyl-carrier protein] => Myristoyl-ACP (n-C14:0ACP) + NAD+ | cytosol | 2.3.1.- | WP_089532745.1 | -
3-oxoacyl-[acyl-carrier-protein] synthase (n-C16:0) | H+ + Malonyl-[acyl-carrier protein] + Myristoyl-ACP (n-C14:0ACP) => 3-Oxohexadecanoyl-[acyl-carrier protein] + Acyl carrier protein + CO2 | cytosol | 2.3.1.86 | - | -
3-oxoacyl-[acyl-carrier-protein] reductase (n-C16:0) | 3-Oxohexadecanoyl-[acyl-carrier protein] + H+ + NADPH <=> R-3-hydroxypalmitoyl-[acyl-carrier protein] + NADP+ | cytosol | 2.3.1.86 | WP_089530586.1 or WP_089531169.1 or WP_089532631.1 or WP_089532987.1 or WP_089533517.1 or WP_089533729.1 | -
3-hydroxyacyl-[acyl-carrier-protein] dehydratase (n-C16:0) | R-3-hydroxypalmitoyl-[acyl-carrier protein] => H2O + Trans-Hexadec-2-enoyl-[acyl-carrier protein] | cytosol | 4.2.1.59 | - | -
Enoyl-[acyl-carrier-protein] reductase (NADH) (n-C16:0) | H+ + NADH + Trans-Hexadec-2-enoyl-[acyl-carrier protein] => NAD+ + Palmitoyl-ACP (n-C16:0ACP) | cytosol | 1.3.1.9 | WP_089532745.1 | -
3-oxoacyl-[acyl-carrier-protein] synthase (n-C18:0) | H+ + Malonyl-[acyl-carrier protein] + Palmitoyl-ACP (n-C16:0ACP) => 3-Oxooctadecanoyl-[acyl-carrier protein] + Acyl carrier protein + CO2 | cytosol | 2.3.1.41 | - | -
3-oxoacyl-[acyl-carrier-protein] reductase (n-C18:0) | 3-Oxooctadecanoyl-[acyl-carrier protein] + H+ + NADPH <=> (R)-3-Hydroxyoctadecanoyl-[acyl-carrier protein] + NADP+ | cytosol | 1.1.1.100 | WP_089530586.1 or WP_089531169.1 or WP_089532631.1 or WP_089532987.1 or WP_089533517.1 or WP_089533729.1 | -
3-hydroxyacyl-[acyl-carrier-protein] dehydratase (n-C18:0) | (R)-3-Hydroxyoctadecanoyl-[acyl-carrier protein] => H2O + Trans-octadec-2-enoyl-[acyl-carrier protein] | cytosol | 4.2.1.61 | - | -
Enoyl-[acyl-carrier-protein] reductase (NADH) (n-C18:0) | H+ + NADH + Trans-octadec-2-enoyl-[acyl-carrier protein] => NAD+ + Octadecanoyl-ACP (n-C18:0ACP) | cytosol | 1.3.1.9 | WP_089532745.1 | -
D-alanine-D-alanine ligase (reversible) | 2 D-Alanine + ATP <=> ADP + D-Alanyl-D-alanine + H+ + Phosphate | cytosol | 6.3.2.4 | WP_089534211.1 | -
UDP-N-acetylmuramoyl-L-alanyl-D-glutamyl-meso-2,6-diaminopimeloyl-D-alanyl-D-alanine synthetase | D-Alanyl-D-alanine + ATP + UDP-N-acetylmuramoyl-L-alanyl-D-gamma-glutamyl-meso-2,6-diaminopimelate => ADP + H+ + Phosphate + UDP-N-acetylmuramoyl-L-alanyl-D-glutamyl-meso-2,6-diaminopimeloyl-D-alanyl-D-alanine | cytosol | 6.3.2.10 | WP_089532700.1 | -
Phospho-N-acetylmuramoyl-pentapeptide-transferase (meso-2,6-diaminopimelate) | Undecaprenyl phosphate + UDP-N-acetylmuramoyl-L-alanyl-D-glutamyl-meso-2,6-diaminopimeloyl-D-alanyl-D-alanine => Undecaprenyl-diphospho-N-acetylmuramoyl-L-alanyl-D-glutamyl-meso-2,6-diaminopimeloyl-D-alanyl-D-alanine + UMP | cytosol | 2.7.8.13 | WP_089532699.1 | -
UDP-N-acetylglucosamine-N-acetylmuramyl-(pentapeptide)pyrophosphoryl-undecaprenol N-acetylglucosamine transferase | UDP-N-acetyl-D-glucosamine + Undecaprenyl-diphospho-N-acetylmuramoyl-L-alanyl-D-glutamyl-meso-2,6-diaminopimeloyl-D-alanyl-D-alanine => H+ + Undecaprenyl-diphospho-N-acetylmuramoyl-(N-acetylglucosamine)-L-ala-D-glu-meso-2,6-diaminopimeloyl-D-ala-D-ala + UDP | cytosol | 2.4.1.227 | WP_089533442.1 or WP_089533638.1 | -
Ethanolamine ammonia-lyase | Ethanolamine => Acetaldehyde + Ammonium | cytosol | 4.3.1.7 | WP_089531006.1 and WP_089531008.1 | -
Fatty-acid-CoA ligase (decanoate transport via vectoral Co-A coupling) | ATP [cytosol] + CoA [cytosol] + Decanoate (n-C10:0) [periplasm] + H+ [periplasm] => AMP [cytosol] + Decanoyl-CoA (n-C10:0CoA) [cytosol] + H+ [cytosol] + Diphosphate [cytosol] | several | - | WP_089532450.1 or WP_089532818.1 or WP_089533454.1 | -
Fatty-acid-CoA ligase (dodecanoate transport via vectoral Co-A coupling) | ATP [cytosol] + CoA [cytosol] + Dodecanoate (n-C12:0) [periplasm] + H+ [periplasm] => AMP [cytosol] + Dodecanoyl-CoA (n-C12:0CoA) [cytosol] + H+ [cytosol] + Diphosphate [cytosol] | several | - | WP_089532450.1 or WP_089532818.1 or WP_089533454.1 | -
Fatty-acid-CoA ligase (tetradecanoate transport via vectoral Co-A coupling) | ATP [cytosol] + CoA [cytosol] + H+ [periplasm] + Tetradecanoate (n-C14:0) [periplasm] => AMP [cytosol] + H+ [cytosol] + Diphosphate [cytosol] + Tetradecanoyl-CoA (n-C14:0CoA) [cytosol] | several | - | WP_089532450.1 or WP_089532818.1 or WP_089533454.1 | -
Fatty-acid-CoA thioesterase (tetradecanoate) | H2O + Tetradecanoyl-CoA (n-C14:0CoA) => CoA + H+ + Tetradecanoate (n-C14:0) | cytosol | 3.1.2.2 | WP_089530554.1 | -
Fatty-acid-CoA ligase (tetradecenoate transport via vectoral Co-A coupling) | ATP [cytosol] + CoA [cytosol] + H+ [periplasm] + Tetradecenoate (n-C14:1) [periplasm] => AMP [cytosol] + H+ [cytosol] + Diphosphate [cytosol] + Tetradecenoyl-CoA (n-C14:1CoA) [cytosol] | several | - | WP_089532450.1 or WP_089532818.1 or WP_089533454.1 | -
Fatty-acid-CoA thioesterase (tetradecenoate) | H2O + Tetradecenoyl-CoA (n-C14:1CoA) => CoA + H+ + Tetradecenoate (n-C14:1) | cytosol | - | - | -
Fatty-acid-CoA ligase (hexadecanoate transport via vectoral Co-A coupling) | ATP [cytosol] + CoA [cytosol] + H+ [periplasm] + Hexadecanoate (n-C16:0) [periplasm] => AMP [cytosol] + H+ [cytosol] + Palmitoyl-CoA (n-C16:0CoA) [cytosol] + Diphosphate [cytosol] | several | - | WP_089532450.1 or WP_089532818.1 or WP_089533454.1 | -
Fatty-acid-CoA thioesterase (hexadecanoate) | H2O + Palmitoyl-CoA (n-C16:0CoA) => CoA + H+ + Hexadecanoate (n-C16:0) | cytosol | 3.1.2.22 | WP_089530554.1 | -
Fatty-acid-CoA ligase (hexadecenoate transport via vectoral Co-A coupling) | ATP [cytosol] + CoA [cytosol] + H+ [periplasm] + Hexadecenoate (n-C16:1) [periplasm] => AMP [cytosol] + H+ [cytosol] + Hexadecenoyl-CoA (n-C16:1CoA) [cytosol] + Diphosphate [cytosol] | several | - | WP_089532450.1 or WP_089532818.1 or WP_089533454.1 | -
Fatty-acid-CoA thioesterase (hexadecenoate) | H2O + Hexadecenoyl-CoA (n-C16:1CoA) => CoA + H+ + Hexadecenoate (n-C16:1) | cytosol | - | WP_089530554.1 | -
Fatty-acid-CoA ligase (octadecanoate transport via vectoral Co-A coupling) | ATP [cytosol] + CoA [cytosol] + H+ [periplasm] + Octadecanoate (n-C18:0) [periplasm] => AMP [cytosol] + H+ [cytosol] + Diphosphate [cytosol] + Stearoyl-CoA (n-C18:0CoA) [cytosol] | several | - | WP_089532450.1 or WP_089532818.1 or WP_089533454.1 | -
Fatty-acid-CoA ligase (octadecenoate transport via vectoral Co-A coupling) | ATP [cytosol] + CoA [cytosol] + H+ [periplasm] + Octadecenoate (n-C18:1) [periplasm] => AMP [cytosol] + H+ [cytosol] + Octadecenoyl-CoA (n-C18:1CoA) [cytosol] + Diphosphate [cytosol] | several | - | WP_089532450.1 or WP_089532818.1 or WP_089533454.1 | -
Fatty-acid-CoA ligase (hexanoate transport via vectoral Co-A coupling) | ATP [cytosol] + CoA [cytosol] + H+ [periplasm] + Hexanoate (n-C6:0) [periplasm] => AMP [cytosol] + H+ [cytosol] + Hexanoyl-CoA (n-C6:0CoA) [cytosol] + Diphosphate [cytosol] | several | - | WP_089532450.1 or WP_089532818.1 or WP_089533454.1 | -
Fatty-acid-CoA ligase (octanoate transport via vectoral Co-A coupling) | ATP [cytosol] + CoA [cytosol] + H+ [periplasm] + Octanoate (n-C8:0) [periplasm] => AMP [cytosol] + H+ [cytosol] + Octanoyl-CoA (n-C8:0CoA) [cytosol] + Diphosphate [cytosol] | several | - | WP_089532450.1 or WP_089532818.1 or WP_089533454.1 | -
Glucosamine-1-phosphate N-acetyltransferase | Acetyl-CoA + D-Glucosamine 1-phosphate => N-Acetyl-D-glucosamine 1-phosphate + CoA + H+ | cytosol | 2.3.1.157 | WP_089530314.1 or WP_089531178.1 | -
UDP-N-acetylglucosamine diphosphorylase | N-Acetyl-D-glucosamine 1-phosphate + H+ + UTP => Diphosphate + UDP-N-acetyl-D-glucosamine | cytosol | 2.7.7.23 | WP_089530314.1 or WP_089531178.1 | -
UDP-N-acetylglucosamine 1-carboxyvinyltransferase | Phosphoenolpyruvate + UDP-N-acetyl-D-glucosamine => Phosphate + UDP-N-acetyl-3-O-(1-carboxyvinyl)-D-glucosamine | cytosol | 2.5.1.7 | WP_089530615.1 or WP_089530647.1 | -
UDP-N-acetylenolpyruvoylglucosamine reductase | H+ + NADPH + UDP-N-acetyl-3-O-(1-carboxyvinyl)-D-glucosamine => NADP+ + UDP-N-acetylmuramate | cytosol | 1.3.1.98 | WP_089534166.1 | -
UDP-N-acetylmuramoyl-L-alanine synthetase | L-Alanine + ATP + UDP-N-acetylmuramate => ADP + H+ + Phosphate + UDP-N-acetylmuramoyl-L-alanine | cytosol | 6.3.2.8 | WP_089531812.1 | -
UDP-N-acetylmuramoyl-L-alanyl-D-glutamate synthetase | ATP + D-Glutamate + UDP-N-acetylmuramoyl-L-alanine => ADP + H+ + Phosphate + UDP-N-acetylmuramoyl-L-alanyl-D-glutamate | cytosol | 6.3.2.9 | WP_089532698.1 | -
UDP-N-acetylmuramoyl-L-alanyl-D-glutamyl-meso-2,6-diaminopimelate synthetase | Meso-2,6-Diaminoheptanedioate + ATP + UDP-N-acetylmuramoyl-L-alanyl-D-glutamate => ADP + H+ + Phosphate + UDP-N-acetylmuramoyl-L-alanyl-D-gamma-glutamyl-meso-2,6-diaminopimelate | cytosol | 6.3.2.13 | WP_089530519.1 or WP_089532701.1 | -
Alpha-D-glucose cytidylyltransferase | CTP + D-Glucose 1-phosphate + H+ <=> Diphosphate + CDP-glucose | cytosol | 2.7.7.33 | - | -
CDP glucose 4 6 dehydratase | CDP-glucose => H2O + CDP-4-dehydro-6-deoxy-D-glucose | cytosol | 4.2.1.45 | - | -
CDP 4 dehydro 6 deoxyglucose reductase | H+ + NADH + CDP-4-dehydro-6-deoxy-D-glucose => H2O + NAD+ + CDP-4-dehydro-3-6-dideoxy-D-glucose | cytosol | - | - | -
CDP abequose synthase | H+ + NADH + CDP-4-dehydro-3-6-dideoxy-D-glucose => NAD+ + CDP-abequose | cytosol | - | - | -
Abequosyl transferase | CDP-abequose + Undecaprenyl diphosphate galactose-rhamnose-mannose => CDP + H+ + Undecaprenyl diphosphate galactose-rhamnose-mannose-abequose | cytosol | - | - | -
O-antigen Acetyl-Transferase | Acetyl-CoA + Undecaprenyl diphosphate galactose-rhamnose-mannose-abequose => CoA + Undecaprenyl diphosphate galactose-rhamnose-mannose-abequose-acetyl | cytosol | - | - | -
Glucose-1-phosphate thymidylyltransferase | DTTP + D-Glucose 1-phosphate + H+ => DTDPglucose + Diphosphate | cytosol | 2.7.7.24 | WP_089531469.1 | -
DTDPglucose 4,6-dehydratase | DTDPglucose => DTDP-4-dehydro-6-deoxy-D-glucose + H2O | cytosol | 4.2.1.46 | WP_089530799.1 or WP_089531468.1 | -
DTDP-4-dehydrorhamnose 3,5-epimerase | DTDP-4-dehydro-6-deoxy-D-glucose => DTDP-4-dehydro-6-deoxy-L-mannose | cytosol | 5.1.3.13 | WP_089532225.1 | -
DTDP-4-dehydrorhamnose reductase | DTDP-4-dehydro-6-deoxy-L-mannose + H+ + NADPH => DTDP-L-rhamnose + NADP+ | cytosol | 1.1.1.133 | - | -
Rhamnosyl transferase | DTDP-L-rhamnose + Undecaprenyl diphosphate galactose => DTDP + H+ + Undecaprenyl diphosphate galactose-rhamnose | cytosol | - | - | -
Mannosyl transferase | GDP-D-mannose + Undecaprenyl diphosphate galactose-rhamnose => GDP + H+ + Undecaprenyl diphosphate galactose-rhamnose-mannose | cytosol | - | - | -
UTP-glucose-1-phosphate uridylyltransferase (irreversible) | D-Glucose 1-phosphate + H+ + UTP => Diphosphate + UDPglucose | cytosol | 2.7.7.9 | WP_089532849.1 | -
UDPglucose 6-dehydrogenase | H2O + 2 NAD+ + UDPglucose => 3 H+ + 2 NADH + UDP-D-glucuronate | cytosol | 1.1.1.22 | WP_089531162.1 | -
Glutamine-fructose-6-phosphate transaminase | D-Fructose 6-phosphate + L-Glutamine => D-Glucosamine 6-phosphate + L-Glutamate | cytosol | 2.6.1.16 | WP_089530195.1 | -
Phosphoglucosamine mutase | D-Glucosamine 1-phosphate <=> D-Glucosamine 6-phosphate | cytosol | 5.4.2.10 | WP_089530201.1 | -
Glutamate racemase | D-Glutamate <=> L-Glutamate | cytosol | 5.1.1.3 | WP_089531924.1 | -
Mannose-1-phosphate guanylyltransferase (GDP) | GDP + H+ + D-Mannose 1-phosphate => GDP-D-mannose + Phosphate | cytosol | 2.7.7.22 | - | -
Murein D,D-carboxypeptidase (murein5p3p) (periplasm) | H2O + Two linked disacharide pentapeptide and tripeptide murein units (uncrosslinked, middle of chain) => D-Alanine + Two linked disacharide tetrapeptide and tripeptide murein units (uncrosslinked, middle of chain) | extracellular space | 3.4.16.4 | WP_089532310.1 | -
Myo-inositol 1-phosphatase | H2O + 1D-myo-Inositol 1-phosphate => Myo-Inositol + Phosphate | cytosol | 3.1.3.25 | WP_089532741.1 | -
Murein polymerizing transglycosylase | 2 Undecaprenyl-diphospho-N-acetylmuramoyl-(N-acetylglucosamine)-L-ala-D-glu-meso-2,6-diaminopimeloyl-D-ala-D-ala => 2 H+ + Two linked disacharide pentapeptide murein units (uncrosslinked, middle of chain) + 2 Undecaprenyl diphosphate | extracellular space | - | WP_089532386.1 | -
Murein crosslinking transpeptidase 1A:(A2pm->D-ala) (periplasm) | Two linked disacharide pentapeptide murein units (uncrosslinked, middle of chain) => D-Alanine + Two disacharide linked murein units, pentapeptide crosslinked tetrapeptide (A2pm->D-ala) (middle of chain) | extracellular space | - | WP_089532386.1 | -
Murein D,D-carboxypeptidase (murein5px4p) (periplasm) | H2O + Two disacharide linked murein units, pentapeptide crosslinked tetrapeptide (A2pm->D-ala) (middle of chain) => D-Alanine + Two disacharide linked murein units, tetrapeptide corsslinked tetrapeptide (A2pm->D-ala) (middle of chain) | extracellular space | 3.4.16.4 | WP_089532310.1 | -
Murein crosslinking transpeptidase 1B:(A2pm->A2pm) (periplasm) | Two linked disacharide pentapeptide murein units (uncrosslinked, middle of chain) => D-Alanyl-D-alanine + Two disacharide linked murein units, pentapeptide corsslinked tripeptide (A2pm->A2pm) (middle of chain) | extracellular space | - | WP_089532386.1 | -
Murein D,D-carboxypeptidase (murein5p5p) (periplasm) | H2O + Two linked disacharide pentapeptide murein units (uncrosslinked, middle of chain) => D-Alanine + Two linked disacharide pentapeptide and tetrapeptide murein units (uncrosslinked, middle of chain) | extracellular space | 3.4.16.4 | WP_089532310.1 | -
Murein D,D-carboxypeptidase (murein5p4p) (periplasm) | H2O + Two linked disacharide pentapeptide and tetrapeptide murein units (uncrosslinked, middle of chain) => D-Alanine + Two linked disacharide tetrapeptide murein units (uncrosslinked, middle of chain) | extracellular space | 3.4.16.4 | WP_089532310.1 | -
Murein polymerizing transglycosylase 2 (three linked units) | Two linked disacharide pentapeptide murein units (uncrosslinked, middle of chain) + Undecaprenyl-diphospho-N-acetylmuramoyl-(N-acetylglucosamine)-L-ala-D-glu-meso-2,6-diaminopimeloyl-D-ala-D-ala => H+ + Three linked disacharide pentapeptide murein units (uncrosslinked, middle of chain) + Undecaprenyl diphosphate | extracellular space | - | WP_089532386.1 | -
Murein crosslinking transpeptidase 1A:(A2pm->D-ala) (periplasm) | Three linked disacharide pentapeptide murein units (uncrosslinked, middle of chain) => 2 D-Alanine + Three disacharide linked murein units (pentapeptide crosslinked tetrapeptide (A2pm->D-ala) tetrapeptide corsslinked tetrapeptide (A2pm->D-ala)) (middle of chain) | extracellular space | - | WP_089532386.1 | -
Murein D,D-carboxypeptidase (murein5px4px4p) (periplasm) | H2O + Three disacharide linked murein units (pentapeptide crosslinked tetrapeptide (A2pm->D-ala) tetrapeptide corsslinked tetrapeptide (A2pm->D-ala)) (middle of chain) => D-Alanine + Three disacharide linked murein units (tetrapeptide crosslinked tetrapeptide (A2pm->D-ala) & tetrapeptide corsslinked tetrapeptide (A2pm->D-ala)) (middle of chain) | extracellular space | 3.4.16.4 | WP_089532310.1 | -
Undecaprenyl-diphosphatase (periplasm) | H2O + Undecaprenyl diphosphate => H+ + Phosphate + Undecaprenyl phosphate | extracellular space | - | WP_089534429.1 | -
Undecaprenyl-diphosphatase | H2O + Undecaprenyl diphosphate => H+ + Phosphate + Undecaprenyl phosphate | cytosol | - | WP_089531652.1 or WP_089534429.1 | -
Undecaprenol-phosphate galactosephosphotransferase | 2 H+ + Undecaprenyl phosphate + UDPgalactose => UMP + Undecaprenyl diphosphate galactose | cytosol | - | - | -

Subsystem: Cell Envelope Biosynthesis